Pathway: Ubiquinone and other terpenoid-quinone biosynthesis - Cervus canadensis (wapiti)
KEGG pathway ccad00130
Organism: Cervus canadensis (wapiti) (Eukaryotes > Animals > Mammals > Artiodactyla)
Derived from the reference map by orthology, which does not show that the pathway is active here.
Class: Metabolism > Metabolism of cofactors and vitamins

[Ubiquinone biosynthesis, eukaryotes, 4-hydroxybenzoate + polyprenyl-PP => ubiquinone (module M00128, complete in this genome)]
1. 4-Hydroxybenzoate + all-trans-Polyprenyl diphosphate => 4-Hydroxy-3-polyprenylbenzoate. all-trans-Polyprenyl diphosphate + 4-Hydroxybenzoate <=> 4-Hydroxy-3-polyprenylbenzoate + Diphosphate (R05000, EC 2.5.1.39). Catalysed by 4-hydroxybenzoate polyprenyltransferase: COQ2 (122428235).
2. 4-Hydroxy-3-polyprenylbenzoate => 3,4-Dihydroxy-5-polyprenylbenzoate. 4-Hydroxy-3-polyprenylbenzoate + 2 Reduced [2Fe-2S] ferredoxin + Oxygen + 2 H+ <=> 3,4-Dihydroxy-5-polyprenylbenzoate + 2 Oxidized [2Fe-2S] ferredoxin + H2O (R08770, EC 1.14.15.45). Catalysed by 4-hydroxy-3-polyprenylbenzoate 5-hydroxylase / 2-methoxy-6-polyprenylphenol 4-hydroxylase: COQ6 (122443847).
3. 3,4-Dihydroxy-5-polyprenylbenzoate => 3-Methoxy-4-hydroxy-5-polyprenylbenzoate. 3,4-Dihydroxy-5-polyprenylbenzoate + S-Adenosyl-L-methionine <=> 3-Methoxy-4-hydroxy-5-polyprenylbenzoate + S-Adenosyl-L-homocysteine (R08771, EC 2.1.1.114). Catalysed by polyprenyldihydroxybenzoate methyltransferase / 3-demethylubiquinol 3-O-methyltransferase: COQ3 (122422910).
4. 3-Methoxy-4-hydroxy-5-polyprenylbenzoate => 2-Polyprenyl-6-methoxyphenol. 3-Methoxy-4-hydroxy-5-polyprenylbenzoate <=> 2-Polyprenyl-6-methoxyphenol + CO2 (R08772, EC 4.1.1.130). Catalysed by 4-hydroxy-3-methoxy-5-polyprenylbenzoate decarboxylase: COQ4 (122442216).
5. 2-Polyprenyl-6-methoxyphenol => 2-Methoxy-6-all-trans-polyprenyl-1,4-benzoquinol. 2-Polyprenyl-6-methoxyphenol + 2 Reduced [2Fe-2S] ferredoxin + Oxygen + 2 H+ <=> 2-Methoxy-6-all-trans-polyprenyl-1,4-benzoquinol + 2 Oxidized [2Fe-2S] ferredoxin + H2O (R13426, EC 1.14.15.46). Catalysed by 4-hydroxy-3-polyprenylbenzoate 5-hydroxylase / 2-methoxy-6-polyprenylphenol 4-hydroxylase: COQ6.
6. 2-Methoxy-6-all-trans-polyprenyl-1,4-benzoquinol => 5-Methoxy-2-methyl-3-(all-trans-polyprenyl)benzene-1,4-diol. S-Adenosyl-L-methionine + 2-Methoxy-6-all-trans-polyprenyl-1,4-benzoquinol <=> S-Adenosyl-L-homocysteine + 5-Methoxy-2-methyl-3-(all-trans-polyprenyl)benzene-1,4-diol (R09737, EC 2.1.1.201). Catalysed by 2-methoxy-6-polyprenyl-1,4-benzoquinol methylase: COQ5 (122422515).
7. 5-Methoxy-2-methyl-3-(all-trans-polyprenyl)benzene-1,4-diol <=> 2-Polyprenyl-3-methyl-6-methoxy-1,4-benzoquinone. Reaction R13456. No gene is listed for this step.
8. 2-Polyprenyl-3-methyl-6-methoxy-1,4-benzoquinone => 2-Polyprenyl-3-methyl-5-hydroxy-6-methoxy-1,4-benzoquinone. 2-Polyprenyl-3-methyl-6-methoxy-1,4-benzoquinone + NADH + Oxygen <=> 2-Polyprenyl-3-methyl-5-hydroxy-6-methoxy-1,4-benzoquinone + NAD+ + H2O (R13408, EC 1.14.13.253). Catalysed by 3-demethoxyubiquinone 3-hydroxylase (NADH): COQ7 (122433414).
9. 2-Polyprenyl-3-methyl-5-hydroxy-6-methoxy-1,4-benzoquinone <=> Ubiquinone. 2-Polyprenyl-3-methyl-5-hydroxy-6-methoxy-1,4-benzoquinone + S-Adenosyl-L-methionine <=> Ubiquinone + S-Adenosyl-L-homocysteine (R08781, EC 2.1.1.64). Catalysed by polyprenyldihydroxybenzoate methyltransferase / 3-demethylubiquinol 3-O-methyltransferase: COQ3.

[Further reactions]
- 5-Methoxy-2-methyl-3-(all-trans-polyprenyl)benzene-1,4-diol => 3-Demethylubiquinol. 5-Methoxy-2-methyl-3-(all-trans-polyprenyl)benzene-1,4-diol + Reduced acceptor + Oxygen <=> 3-Demethylubiquinol + Acceptor + H2O (R12067, EC 1.14.99.60). Catalysed by 3-demethoxyubiquinol 3-hydroxylase: COQ7.
- Phylloquinol => Vitamin K1 epoxide. Gla protein + Vitamin K1 epoxide + H2O <=> Gla protein precursor + Phylloquinol + CO2 + Oxygen (R05144, EC 4.1.1.90). Catalysed by vitamin K-dependent gamma-carboxylase: GGCX (122441738).
- Vitamin K1 epoxide => Phylloquinone. Phylloquinone + Oxidized dithiothreitol + H2O <=> Vitamin K1 epoxide + Dithiothreitol (R03511, EC 1.17.4.4). Catalysed by vitamin-K-epoxide reductase (warfarin-sensitive): VKORC1 (122432710), VKORC1L1 (122432970).
- Phylloquinone => Phylloquinol. Phylloquinone + NADH + H+ <=> Phylloquinol + NAD+ (R03816, EC 1.6.5.2). Catalysed by NAD(P)H dehydrogenase (quinone): NQO1 (122420950).
- Links 2-Polyprenyl-3-methyl-6-methoxy-1,4-benzoquinone and 2-Polyprenyl-3-methyl-5-hydroxy-6-methoxy-1,4-benzoquinone. 2-Polyprenyl-3-methyl-6-methoxy-1,4-benzoquinone + Reduced acceptor + Oxygen <=> 2-Polyprenyl-3-methyl-5-hydroxy-6-methoxy-1,4-benzoquinone + Acceptor + H2O (R08775, EC 1.14.13.-). Catalysed by 3-demethoxyubiquinol 3-hydroxylase: COQ7.
- Menaquinol => 2,3-Epoxymenaquinone. 2,3-Epoxymenaquinone + Gla protein + H2O <=> Menaquinol + Gla protein precursor + CO2 + Oxygen (R09991, EC 4.1.1.90). Catalysed by vitamin K-dependent gamma-carboxylase: GGCX.
- 2,3-Epoxymenaquinone => Menaquinone. 2,3-Epoxymenaquinone + Dithiothreitol <=> Menaquinone + Oxidized dithiothreitol + H2O (R09992, EC 1.17.4.4). Catalysed by vitamin-K-epoxide reductase (warfarin-sensitive): VKORC1, VKORC1L1.
- Menaquinone => Menaquinol. Menaquinone + H+ + NADH <=> Menaquinol + NAD+ (R02964, EC 1.6.5.2). Catalysed by NAD(P)H dehydrogenase (quinone): NQO1.
- L-Tyrosine => 3-(4-Hydroxyphenyl)pyruvate. L-Tyrosine + 2-Oxoglutarate <=> 3-(4-Hydroxyphenyl)pyruvate + L-Glutamate (R00734, EC 2.6.1.5). Catalysed by tyrosine aminotransferase: TAT (122421541).
- 3-(4-Hydroxyphenyl)pyruvate => Homogentisate. 3-(4-Hydroxyphenyl)pyruvate + Oxygen <=> Homogentisate + CO2 (R02521, EC 1.13.11.27). Catalysed by 4-hydroxyphenylpyruvate dioxygenase: HPD (122423883).
- 2-Hexaprenyl-3-methyl-5-hydroxy-6-methoxy-1,4-benzoquinone => Ubiquinone. 2-Hexaprenyl-3-methyl-5-hydroxy-6-methoxy-1,4-benzoquinone + S-Adenosyl-L-methionine <=> Ubiquinone-6 + S-Adenosyl-L-homocysteine (R02175, EC 2.1.1.64). Catalysed by polyprenyldihydroxybenzoate methyltransferase / 3-demethylubiquinol 3-O-methyltransferase: COQ3.
- S-Adenosyl-L-methionine + 3-Demethylubiquinone-9 <=> S-Adenosyl-L-homocysteine + Ubiquinone-9 (R07235, EC 2.1.1.64). Catalysed by polyprenyldihydroxybenzoate methyltransferase / 3-demethylubiquinol 3-O-methyltransferase: COQ3.
- 2-Polyprenyl-6-methoxyphenol + Oxygen <=> 2-Polyprenyl-6-methoxy-1,4-benzoquinone + H2O (R08773, EC 1.14.13.-). Catalysed by 4-hydroxy-3-polyprenylbenzoate 5-hydroxylase / 2-methoxy-6-polyprenylphenol 4-hydroxylase: COQ6.
- 2-Polyprenyl-6-methoxy-1,4-benzoquinone + S-Adenosyl-L-methionine <=> 2-Polyprenyl-3-methyl-6-methoxy-1,4-benzoquinone + S-Adenosyl-L-homocysteine (R08774). Catalysed by 2-methoxy-6-polyprenyl-1,4-benzoquinol methylase: COQ5.

[Modules complete in this genome]
- Ubiquinone biosynthesis, eukaryotes, 4-hydroxybenzoate + polyprenyl-PP => ubiquinone (M00128)
